# Lysine biosynthesis - Sulfolobus sp. E11-6
KEGG pathway sulo00300
Organism: Sulfolobus sp. E11-6 (Prokaryotes > Archaea > Thermoproteota > Sulfolobus)
Genes are placed on KEGG's reference pathway by orthology. The organism may not use every step.
Class: Metabolism > Amino acid metabolism

## Lysine biosynthesis, mediated by LysW, 2-aminoadipate => lysine (module M00031, partly present)
Step 1: L-2-Aminoadipate => LysW-gamma-L-alpha-aminoadipate. L-2-Aminoadipate + alpha-Aminoadipate carrier protein LysW + ATP <=> LysW-gamma-L-alpha-aminoadipate + ADP + Orthophosphate (R09775, EC 6.3.2.43). Catalysed by [lysine-biosynthesis-protein LysW]---L-2-aminoadipate ligase: lysX (GFS33_02660).
Step 2: LysW-gamma-L-alpha-aminoadipate => LysW-gamma-L-alpha-aminoadipyl 6-phosphate. LysW-gamma-L-alpha-aminoadipate + ATP <=> LysW-gamma-L-alpha-aminoadipyl 6-phosphate + ADP (R09776, EC 2.7.2.17). Catalysed by [amino group carrier protein]-L-2-aminoadipate/L-glutamate 6-kinase: GFS33_02675.
Step 3: LysW-gamma-L-alpha-aminoadipyl 6-phosphate => LysW-gamma-L-alpha-aminoadipate 6-semialdehyde. Reaction R09777. No gene is listed for this step.
Step 4: LysW-gamma-L-alpha-aminoadipate 6-semialdehyde => LysW-gamma-L-lysine. Reaction R09778. No gene is listed for this step.
Step 5: LysW-gamma-L-lysine => L-Lysine. LysW-gamma-L-lysine + H2O <=> L-Lysine + alpha-Aminoadipate carrier protein LysW (R09779, EC 3.5.1.130). Catalysed by [amino group carrier protein]-lysine/ornithine hydrolase: GFS33_02650.

## Further reactions
* 2-Oxoadipate <=> L-2-Aminoadipate. L-2-Aminoadipate + 2-Oxoglutarate <=> 2-Oxoadipate + L-Glutamate (R01939, EC 2.6.1.39). Catalysed by 2-aminoadipate transaminase: GFS33_02865.
* L-Aspartate => 4-Phospho-L-aspartate. ATP + L-Aspartate <=> ADP + 4-Phospho-L-aspartate (R00480, EC 2.7.2.4). Catalysed by aspartate kinase: GFS33_12905.
* L-Aspartate 4-semialdehyde => (2S,4S)-4-Hydroxy-2,3,4,5-tetrahydrodipicolinate. L-Aspartate 4-semialdehyde + Pyruvate <=> (2S,4S)-4-Hydroxy-2,3,4,5-tetrahydrodipicolinate + H2O (R10147, EC 4.3.3.7). Catalysed by 4-hydroxy-tetrahydrodipicolinate synthase: GFS33_04170.
* L-Homoserine <=> L-Aspartate 4-semialdehyde. L-Homoserine + NAD+ <=> L-Aspartate 4-semialdehyde + NADH + H+ (R01773, EC 1.1.1.3). Catalysed by homoserine dehydrogenase: GFS33_00235.
* L-Homoserine <=> L-Aspartate 4-semialdehyde. L-Homoserine + NADP+ <=> L-Aspartate 4-semialdehyde + NADPH + H+ (R01775, EC 1.1.1.3). Catalysed by homoserine dehydrogenase: GFS33_00235.

## Other genes on the map
* GFS33_02665: sulfonate ABC transporter [K05826]
